UDP-alpha-D-glucuronate biosynthesis in Fusarium globosum

Class: Nucleotide-sugar biosynthesis. Proteins placed by automatic annotation (unreviewed entries).

Sub-pathway: UDP-alpha-D-glucuronate from UDP-alpha-D-glucose
Step 1 of 1: UDP-glucose 6-dehydrogenase (EC 1.1.1.22). Genes: FGLOB1_7447 (A0A8H5Y6E8)
  UDP-alpha-D-glucose + 2 NAD(+) + H2O = UDP-alpha-D-glucuronate + 2 NADH + 3 H(+) [RHEA:23596]
